Organism: Apilactobacillus kunkeei DSMZ 12361, genome GCF_019575995.1 (Bacilli); 11 of 21 orthologous groups of one pathway present.

- TufA, Translation elongation factor EF-Tu, a GTPase (COG0050): K2W83_RS04350 (WP_054450182.1, 395 aa)
- Pth, Peptidyl-tRNA hydrolase (COG0193; EC 3.1.1.29): K2W83_RS01585 (WP_034532481.1, 185 aa)
- PrfA, Protein chain release factor RF1 (COG0216): K2W83_RS02415 (WP_054449817.1, 360 aa)
- Efp, Translation elongation factor P (EF-P)/translation initiation factor 5A (eIF-5A) (COG0231): K2W83_RS03665 (WP_034531060.1, 187 aa)
- Tsf, Translation elongation factor EF-Ts (COG0264): K2W83_RS04235 (WP_054450157.1, 291 aa)
- InfC, Translation initiation factor IF-3 (COG0290): K2W83_RS03170 (WP_034533640.1, 169 aa)
- InfA, Translation initiation factor IF-1 (COG0361): K2W83_RS05115 (WP_034531529.1, 72 aa)
- FusA, Translation elongation factor EF-G, a GTPase (COG0480): K2W83_RS05235 (WP_041152918.1, 696 aa)
- InfB, Translation initiation factor IF-2, a GTPase (COG0532): K2W83_RS04170 (WP_054450146.1, 746 aa)
- PrfB, Protein chain release factor PrfB (COG1186): K2W83_RS02005 (WP_155457555.1, 371 aa)
- PrfC, Peptide chain release factor RF-3 (COG4108): K2W83_RS04845 (WP_054450276.1, 525 aa)
Not found in this genome: SUI1 (COG0023), SUI2 (COG1093), GCD2 (COG1184), eRF1 (COG1503), GCD7 (COG1601), TIF6 (COG1976), EFB1 (COG2092), SelB (COG3276), TEF1 (COG5256), GCD11 (COG5257)

Pathway or system: Translation factors.
